Glycolysis in Mycetohabitans endofungorum

Class: Carbohydrate degradation. Proteins placed by automatic annotation (unreviewed entries).

Sub-pathway: D-glyceraldehyde 3-phosphate and glycerone phosphate from D-glucose
Step 2 of 4: glucose-6-phosphate isomerase (EC 5.3.1.9). Genes: pgi (B0O95_10757, A0A2P5K9Z2)
  alpha-D-glucose 6-phosphate = beta-D-fructose 6-phosphate [RHEA:11816]
Step 4 of 4: fructose-bisphosphate aldolase (EC 4.1.2.13). Genes: B0O95_103162 (A0A2P5KCP6)
  beta-D-fructose 1,6-bisphosphate = D-glyceraldehyde 3-phosphate + dihydroxyacetone phosphate [RHEA:14729]

Sub-pathway: D-glyceraldehyde 3-phosphate from glycerone phosphate
Step 1 of 1: triose-phosphate isomerase (EC 5.3.1.1). Genes: tpiA (B0O95_11041, A0A2P5K8N8)
  D-glyceraldehyde 3-phosphate = dihydroxyacetone phosphate [RHEA:18585]

Sub-pathway: pyruvate from D-glyceraldehyde 3-phosphate
Step 2 of 5: phosphoglycerate kinase (EC 2.7.2.3). Genes: pgk (B0O95_103164, A0A2P5KCN2)
  (2R)-3-phosphoglycerate + ATP = (2R)-3-phospho-glyceroyl phosphate + ADP [RHEA:14801]
Step 3 of 5: phosphoglycerate mutase (2,3-diphosphoglycerate-dependent) (EC 5.4.2.11); phosphoglycerate mutase (2,3-diphosphoglycerate-independent) (EC 5.4.2.12). Genes: gpmA (B0O95_102257, A0A2P5KDR5)
  (2R)-2-phosphoglycerate = (2R)-3-phosphoglycerate [RHEA:15901]
Step 4 of 5: phosphopyruvate hydratase (EC 4.2.1.11). Genes: eno (B0O95_105157, A0A2P5KB72)
  (2R)-2-phosphoglycerate = phosphoenolpyruvate + H2O [RHEA:10164]
Step 5 of 5: pyruvate kinase (EC 2.7.1.40). Genes: B0O95_103163 (A0A2P5KCN4)
  pyruvate + ATP = phosphoenolpyruvate + ADP + H(+) [RHEA:18157]
